Purine and Pyrimidine Biosynthesis in Pararhizobium antarcticum 59
Subsystem of EMBL GEMs Pararhizobium antarcticum 59, a genome-scale metabolic model of Pararhizobium antarcticum 59. It holds 24 reactions and 25 genes.
The model file names no subsystems; reactions are grouped by the subsystem or pathway that their identifiers have in BiGG, VMH, KEGG or MetaCyc, so a group may be only a fragment of its pathway.

1. Adenylosuccinate synthase (ADSS), EC 6.3.4.4
   L-Aspartate + GTP + IMP → N6-(1,2-Dicarboxyethyl)-AMP + GDP + 2 H+ + Phosphate  (cytosol)
   Genes: WP_071834899.1

2. Adenylsuccinate lyase (ADSL1r), EC 4.3.2.2
   N6-(1,2-Dicarboxyethyl)-AMP ⇌ AMP + Fumarate  (cytosol)
   Genes: WP_071834502.1

3. Adenylosuccinate lyase (ADSL2r), EC 4.3.2.2
   (S)-2-[5-Amino-1-(5-phospho-D-ribosyl)imidazole-4-carboxamido]succinate ⇌ 5-Amino-1-(5-Phospho-D-ribosyl)imidazole-4-carboxamide + Fumarate  (cytosol)
   Genes: WP_071834502.1

4. Phosphoribosylaminoimidazolecarboxamide formyltransferase (AICART), EC 2.1.2.3
   10-Formyltetrahydrofolate + 5-Amino-1-(5-Phospho-D-ribosyl)imidazole-4-carboxamide ⇌ 5-Formamido-1-(5-phospho-D-ribosyl)imidazole-4-carboxamide + 5,6,7,8-Tetrahydrofolate  (cytosol)
   Genes: WP_071835253.1

5. IMP cyclohydrolase (IMPC), EC 3.5.4.10
   H2O + IMP ⇌ 5-Formamido-1-(5-phospho-D-ribosyl)imidazole-4-carboxamide  (cytosol)
   Genes: WP_071835253.1

6. Phosphoribosylglycinamide formyltransferase (GARFT), EC 2.1.2.2
   10-Formyltetrahydrofolate + N1-(5-Phospho-D-ribosyl)glycinamide ⇌ N2-Formyl-N1-(5-phospho-D-ribosyl)glycinamide + H+ + 5,6,7,8-Tetrahydrofolate  (cytosol)
   Genes: WP_071831237.1 or WP_071832565.1

7. Phosphoribosylformylglycinamidine synthase (PRFGS), EC 6.3.5.3
   ATP + N2-Formyl-N1-(5-phospho-D-ribosyl)glycinamide + L-Glutamine + H2O → ADP + 2-(Formamido)-N1-(5-phospho-D-ribosyl)acetamidine + L-Glutamate + H+ + Phosphate  (cytosol)
   Genes: WP_071834511.1 or WP_071834517.1

8. Phosphoribosylaminoimidazole synthase (PRAIS), EC 6.3.3.1
   ATP + 2-(Formamido)-N1-(5-phospho-D-ribosyl)acetamidine → ADP + 5-amino-1-(5-phospho-D-ribosyl)imidazole + 2 H+ + Phosphate  (cytosol)
   Genes: WP_071831238.1

9. Phosphoribosylaminoimidazole carboxylase (AIRC2), EC 6.3.4.18
   5-amino-1-(5-phospho-D-ribosyl)imidazole + ATP + Bicarbonate → 5-phosphoribosyl-5-carboxyaminoimidazole + ADP + H+ + Phosphate  (cytosol)
   Genes: WP_071834065.1

10. Phosphoribosylaminoimidazole carboxylase (mutase rxn) (AIRC3), EC 5.4.99.18
   5-amino-1-(5-phospho-D-ribosyl)imidazole-4-carboxylate ⇌ 5-phosphoribosyl-5-carboxyaminoimidazole  (cytosol)
   Genes: WP_071834096.1

11. Aspartate carbamoyltransferase (ASPCT), EC 2.1.3.2
   L-Aspartate + Carbamoyl phosphate → N-Carbamoyl-L-aspartate + H+ + Phosphate  (cytosol)
   Genes: WP_071831686.1

12. Dihydroorotase (DHORTS), EC 3.5.2.3
   (S)-Dihydroorotate + H2O ⇌ N-Carbamoyl-L-aspartate + H+  (cytosol)
   Genes: WP_071831684.1 or WP_071834797.1

13. CTP synthase (glutamine) (CTPS2), EC 6.3.4.2
   ATP + L-Glutamine + H2O + UTP → ADP + CTP + L-Glutamate + 2 H+ + Phosphate  (cytosol)
   Genes: WP_087149297.1

14. Dihydoorotic acid dehydrogenase (quinone8) (DHORD2)
   (S)-Dihydroorotate + Ubiquinone-8 → Orotate + Ubiquinol-8  (cytosol)
   Genes: WP_071831069.1

15. Orotate phosphoribosyltransferase (ORPT), EC 2.4.2.10
   Orotidine 5'-phosphate + Diphosphate ⇌ Orotate + 5-Phospho-alpha-D-ribose 1-diphosphate  (cytosol)
   Genes: WP_071834789.1

16. Glutamine phosphoribosyldiphosphate amidotransferase (GLUPRT), EC 2.4.2.14
   L-Glutamine + H2O + 5-Phospho-alpha-D-ribose 1-diphosphate → L-Glutamate + Diphosphate + 5-Phospho-beta-D-ribosylamine  (cytosol)
   Genes: WP_071831190.1

17. Phosphoribosylglycinamide synthase (PRAGSr), EC 6.3.4.13
   ATP + Glycine + 5-Phospho-beta-D-ribosylamine ⇌ ADP + N1-(5-Phospho-D-ribosyl)glycinamide + H+ + Phosphate  (cytosol)
   Genes: WP_071831238.1 or WP_071834325.1

18. Dihydroorotic acid (menaquinone-8) (DHORD5)
   (S)-Dihydroorotate + Menaquinone 8 → Menaquinol 8 + Orotate  (cytosol)
   Genes: WP_071831069.1

19. Dihydoorotic acid dehydrogenase  irreversible (DHORDi), EC 1.3.99.11
   (S)-Dihydroorotate + O2 → Hydrogen peroxide + Orotate  (cytosol)
   Genes: WP_071831069.1

20. IMP dehydrogenase (IMPD), EC 1.1.1.205
   H2O + IMP + NAD+ → H+ + NADH + Xanthosine 5'-phosphate  (cytosol)
   Genes: WP_071831448.1

21. GMP synthase (GMPS), EC 6.3.5.2
   ATP + Ammonium + Xanthosine 5'-phosphate → AMP + GMP + 2 H+ + Diphosphate  (cytosol)
   Genes: WP_071831960.1 or WP_071834039.1 or WP_071835602.1

22. GMP synthase (GMPS2), EC 6.3.5.2
   ATP + L-Glutamine + H2O + Xanthosine 5'-phosphate → AMP + L-Glutamate + GMP + 2 H+ + Diphosphate  (cytosol)
   Genes: WP_071831960.1 or WP_071834039.1 or WP_071835602.1

23. Orotidine-5'-phosphate decarboxylase (OMPDC), EC 4.1.1.23
   H+ + Orotidine 5'-phosphate → CO2 + UMP  (cytosol)
   Genes: WP_071835669.1

24. Phosphoribosylaminoimidazolesuccinocarboxamide synthase (PRASCSi), EC 6.3.2.6
   5-amino-1-(5-phospho-D-ribosyl)imidazole-4-carboxylate + L-Aspartate + ATP → (S)-2-[5-Amino-1-(5-phospho-D-ribosyl)imidazole-4-carboxamido]succinate + ADP + H+ + Phosphate  (cytosol)
   Genes: WP_071831862.1 or WP_071834508.1